UMP biosynthesis via de novo pathway in Photobacterium andalusiense

Class: Pyrimidine metabolism. Proteins placed by automatic annotation (unreviewed entries).

Sub-pathway: (S)-dihydroorotate from bicarbonate
Step 1 of 3: carbamoyl-phosphate synthase (glutamine-hydrolyzing) (EC 6.3.5.5); glutaminase (EC 3.5.1.2). Genes: carA (PAND9192_03095, A0A1Y6MQ80)
  hydrogencarbonate + L-glutamine + 2 ATP + H2O = carbamoyl phosphate + L-glutamate + 2 ADP + phosphate + 2 H(+) [RHEA:18633]
  L-glutamine + H2O = L-glutamate + NH4(+) [RHEA:15889]
Step 1 of 3: carbamoyl-phosphate synthase (glutamine-hydrolyzing) (EC 6.3.5.5); carbamoyl-phosphate synthase (ammonia) (EC 6.3.4.16). Genes: carB (PAND9192_03096, A0A1Y6MLJ2)
  hydrogencarbonate + L-glutamine + 2 ATP + H2O = carbamoyl phosphate + L-glutamate + 2 ADP + phosphate + 2 H(+) [RHEA:18633]
  hydrogencarbonate + NH4(+) + 2 ATP = carbamoyl phosphate + 2 ADP + phosphate + 2 H(+) [RHEA:18029]
Step 2 of 3: aspartate carbamoyltransferase (EC 2.1.3.2). Genes: pyrB (PAND9192_03323, A0A1Y6MRG7)
  carbamoyl phosphate + L-aspartate = N-carbamoyl-L-aspartate + phosphate + H(+) [RHEA:20013]
Step 3 of 3: dihydroorotase (EC 3.5.2.3). Genes: pyrC (PAND9192_00420, A0A1Y6M9L3)
  (S)-dihydroorotate + H2O = N-carbamoyl-L-aspartate + H(+) [RHEA:24296]

Sub-pathway: orotate from (S)-dihydroorotate (quinone route)
Step 1 of 1: dihydroorotate dehydrogenase (quinone) (EC 1.3.5.2). Genes: pyrD (PAND9192_00770, A0A1Y6MB06)
  (S)-dihydroorotate + a quinone = orotate + a quinol [RHEA:30187]

Sub-pathway: UMP from orotate
Step 1 of 2: orotate phosphoribosyltransferase (EC 2.4.2.10). Genes: pyrE (PAND9192_02915, A0A1Y6MKG2)
  orotidine 5'-phosphate + diphosphate = orotate + 5-phospho-alpha-D-ribose 1-diphosphate [RHEA:10380]
Step 2 of 2: orotidine-5'-phosphate decarboxylase (EC 4.1.1.23). Genes: pyrF (PAND9192_00386, A0A1Y6M8V7)
  orotidine 5'-phosphate + H(+) = UMP + CO2 [RHEA:11596]
